Ureaplasma parvum serovar 3 OMC-P162

Carbohydrate-active enzymes of this genome, by CAZy family (locus or protein name [GenBank protein]).
Taxonomy ID: 38504
Lineage: cellular organisms; Bacteria; Bacillati; Mycoplasmatota; Mycoplasmoidales; Mycoplasmoidaceae; Ureaplasma; Ureaplasma parvum
GlycosylTransferases (GT) in 1 proteins

GT2 (1): UPV_360 [BBD81689.1]